A KEGG organism pathway
Organism: Methanothermus fervidus (Prokaryotes > Archaea > Methanobacteriota > Methanothermus)
Derived from the reference map by orthology, which does not show that the pathway is active here.

## Reactions
  Biotin => Biotinyl-5'-AMP. ATP + Biotin <=> Diphosphate + Biotinyl-5'-AMP (R01074, EC 6.3.4.15). Catalysed by BirA family transcriptional regulator, biotin operon repressor / biotin---[acetyl-CoA-carboxylase] ligase: Mfer_0115.
  Biotinyl-5'-AMP => Holo-[carboxylase]. Biotinyl-5'-AMP + Apo-[carboxylase] <=> AMP + Holo-[carboxylase] (R05145, EC 6.3.4.15). Catalysed by BirA family transcriptional regulator, biotin operon repressor / biotin---[acetyl-CoA-carboxylase] ligase: Mfer_0115.

## Compounds on the reference map, across all species
L-Lysine; Urea; Biotin; 7,8-Diaminononanoate; Pimeloyl-CoA; 8-Amino-7-oxononanoate; Malonyl-[acyl-carrier protein]; Biotinyl-CoA; Dethiobiotin; Pimelate; Biocytin; Biotinyl-5'-AMP; Holo-[carboxylase]; Malonyl-[acp] methyl ester; Pimeloyl-[acyl-carrier protein]; Pimeloyl-[acyl-carrier protein] methyl ester; 3-Ketoglutaryl-[acp] methyl ester; 3-Hydroxyglutaryl-[acp] methyl ester; Enoylglutaryl-[acp] methyl ester; Glutaryl-[acp] methyl ester; 3-Ketopimeloyl-[acp] methyl ester; 3-Hydroxypimeloyl-[acp] methyl ester; Enoylpimeloyl-[acp] methyl ester; Bisnorbiotin; Tetranorbiotin; Biotin sulfoxide; Biotin sulfone; Long-chain acyl-[acyl-carrier protein]; 8-Amino-7-(carboxyamino)nonanoate

This pathway is Biotin metabolism - Methanothermus fervidus.
KEGG pathway mfv00780
Class: Metabolism > Metabolism of cofactors and vitamins

Biotin (vitamin H or vitamin B7) is the essential cofactor of biotin-dependent carboxylases, such as pyruvate carboxylase and acetyl-CoA carboxylase. Mammals cannot synthesize biotin, while in bacteria, fungi, and plants it is synthesized from pimelate thioester through different pathways. In E. coli and many organisms, pimelate thioester is derived from malonyl-ACP. The pathway starts with the methylation to malonyl-ACP methyl ester, followed by the fatty acid chain elongation cycle to form pimeloyl-ACP methyl ester, which is then demethylated to form pimeloyl-ACP. Pimeloyl-ACP is converted to biotin through the final four steps in the biotin bicyclic ring assembly, which are conserved among biotin-producing organisms. In B. subtilis, biotin is derived from pimeloyl-ACP formed by oxidative cleavage of long-chain acyl-ACPs. Some bacteria synthesize biotin from pimeloyl-CoA derived from pimelate. Biotin is covalently attached to biotin-dependent carboxylase by biotin protein ligase, also known as holocarboxylase synthase in mammals, to form an active holocarboxylase. After degradation of the biotinylated carboxylase into biocytin, it is further degraded by biotinidase to release free biotin, which is recycled in holocarboxylase synthesis. Biotin is catabolized by beta-oxidation of the valeric acid side chain or oxidation of sulfur in the heterocyclic ring.

## Related pathways
  Lysine degradation
